Organism: Helianthus annuus
Source: MapMan bin assignment (PLAZA 5.0)

Genes assigned to this bin (1):
- HanXRQChr12g0356061

MapMan bin: RNA processing > organelle machinery > RNA modification > C-to-U RNA editing > PPR-type RNA editing factor activities > RNA editing factor (CRR21)
Identifier: 16.11.3.3.4.44
Parent bin: RNA processing > organelle machinery > RNA modification > C-to-U RNA editing > PPR-type RNA editing factor activities
